NAD(+) biosynthesis in Indolivaga capnocytophagoides

Class: Cofactor biosynthesis. Proteins placed by automatic annotation (unreviewed entries).

Sub-pathway: iminoaspartate from L-aspartate (oxidase route)
Step 1 of 1: L-aspartate oxidase (EC 1.4.3.16). Genes: nadB (E2605_17390, A0A4Y8KVS3)
  L-aspartate + O2 = iminosuccinate + H2O2 [RHEA:25876]

Sub-pathway: nicotinate D-ribonucleotide from nicotinate
Step 1 of 1: nicotinate phosphoribosyltransferase (EC 6.3.4.21). Genes: pncB (E2605_13305, A0A4Y8L1P0)
  5-phospho-alpha-D-ribose 1-diphosphate + nicotinate + ATP + H2O = nicotinate beta-D-ribonucleotide + ADP + phosphate + diphosphate [RHEA:36163]

Sub-pathway: quinolinate from iminoaspartate
Step 1 of 1: quinolinate synthase (EC 2.5.1.72). Genes: nadA (E2605_17395, A0A4Y8KWQ1)
  iminosuccinate + dihydroxyacetone phosphate = quinolinate + phosphate + 2 H2O + H(+) [RHEA:25888]

Sub-pathway: nicotinate D-ribonucleotide from quinolinate
Step 1 of 1: nicotinate-nucleotide diphosphorylase (carboxylating) (EC 2.4.2.19). Genes: nadC (E2605_17385, A0A4Y8L0S2)
  nicotinate beta-D-ribonucleotide + CO2 + diphosphate = quinolinate + 5-phospho-alpha-D-ribose 1-diphosphate + 2 H(+) [RHEA:12733]

Sub-pathway: deamido-NAD(+) from nicotinate D-ribonucleotide
Step 1 of 1: nicotinate-nucleotide adenylyltransferase (EC 2.7.7.18). Genes: nadD (E2605_17865, A0A4Y8L0N2)
  nicotinate beta-D-ribonucleotide + ATP + H(+) = deamido-NAD(+) + diphosphate [RHEA:22860]

Sub-pathway: NAD(+) from deamido-NAD(+) (L-Gln route)
Step 1 of 1: NAD(+) synthase (glutamine-hydrolyzing) (EC 6.3.5.1). Genes: nadE (E2605_06340, A0A4Y8L534)
  deamido-NAD(+) + L-glutamine + ATP + H2O = L-glutamate + AMP + diphosphate + NAD(+) + H(+) [RHEA:24384]
